# Thhalv10014493m.g targets

Organism: Eutrema salsugineum
Source: PlantRegMap
Method: promoter motif matches that lie in conserved elements or pass the FunTFBS conservation filter

Targets with a functional binding site (FunTFBS) (32):
Thhalv10001781m.g, Thhalv10005536m.g, Thhalv10007148m.g, Thhalv10007673m.g, Thhalv10011494m.g, Thhalv10013221m.g, Thhalv10013395m.g, Thhalv10013580m.g, Thhalv10015890m.g, Thhalv10016055m.g, Thhalv10016300m.g, Thhalv10017139m.g, Thhalv10017868m.g, Thhalv10018110m.g, Thhalv10019595m.g, Thhalv10019823m.g, Thhalv10019848m.g, Thhalv10019954m.g, Thhalv10020165m.g, Thhalv10020193m.g, Thhalv10020212m.g, Thhalv10020264m.g, Thhalv10021621m.g, Thhalv10022540m.g, Thhalv10022845m.g,
Thhalv10023111m.g, Thhalv10025960m.g, Thhalv10026329m.g, Thhalv10026341m.g, Thhalv10027453m.g, Thhalv10028155m.g, Thhalv10029415m.g

Targets with a motif in a conserved element (80):
Thhalv10022974m.g, Thhalv10008081m.g, Thhalv10026666m.g, Thhalv10028144m.g, Thhalv10023482m.g, Thhalv10000098m.g, Thhalv10020955m.g, Thhalv10008235m.g, Thhalv10008052m.g, Thhalv10009548m.g, Thhalv10004784m.g, Thhalv10028083m.g, Thhalv10015943m.g, Thhalv10015322m.g, Thhalv10011601m.g, Thhalv10020905m.g, Thhalv10000082m.g, Thhalv10004268m.g, Thhalv10006263m.g, Thhalv10014652m.g, Thhalv10012237m.g, Thhalv10022443m.g, Thhalv10012232m.g, Thhalv10026864m.g, Thhalv10012088m.g,
Thhalv10020652m.g, Thhalv10027681m.g, Thhalv10014294m.g, Thhalv10005222m.g, Thhalv10023201m.g, Thhalv10028409m.g, Thhalv10028221m.g, Thhalv10003365m.g, Thhalv10004801m.g, Thhalv10014216m.g, Thhalv10024364m.g, Thhalv10023280m.g, Thhalv10009878m.g, Thhalv10000566m.g, Thhalv10006583m.g, Thhalv10023053m.g, Thhalv10015114m.g, Thhalv10023638m.g, Thhalv10007172m.g, Thhalv10005481m.g, Thhalv10007643m.g, Thhalv10009699m.g, Thhalv10017048m.g, Thhalv10018154m.g, Thhalv10017004m.g,
Thhalv10006332m.g, Thhalv10008921m.g, Thhalv10006625m.g, Thhalv10001368m.g, Thhalv10001934m.g, Thhalv10025710m.g, Thhalv10001605m.g, Thhalv10015173m.g, Thhalv10001920m.g, Thhalv10008501m.g, Thhalv10010974m.g, Thhalv10025194m.g, Thhalv10025561m.g, Thhalv10025367m.g, Thhalv10010462m.g, Thhalv10016074m.g, Thhalv10012537m.g, Thhalv10021551m.g, Thhalv10027430m.g, Thhalv10007232m.g, Thhalv10020599m.g, Thhalv10028284m.g, Thhalv10023156m.g, Thhalv10013478m.g, Thhalv10008531m.g,
Thhalv10007944m.g, Thhalv10010915m.g, Thhalv10004648m.g, Thhalv10012934m.g, Thhalv10018902m.g
